Acetyl-CoA biosynthesis in Thalassorhabdomicrobium marinisediminis

Class: Metabolic intermediate biosynthesis. Proteins placed by automatic annotation (unreviewed entries).

Sub-pathway: acetyl-CoA from acetate
Step 1 of 2: acetate kinase (EC 2.7.2.1). Genes: ackA (DC363_05230, A0A2T7FYL1)
  acetate + ATP = acetyl phosphate + ADP [RHEA:11352]
